# Glutathione metabolism - Phyllobacterium pellucidum
KEGG pathway pped00480
Organism: Phyllobacterium pellucidum (Prokaryotes > Bacteria > Alphaproteobacteria > Phyllobacterium)
Genes are placed on KEGG's reference pathway by orthology. The organism may not use every step.
Only part of this genome's gene assignments is listed here.
Class: Metabolism > Metabolism of other amino acids

[Reactions]
gamma-L-Glutamyl-L-cysteine => Glutathione. ATP + gamma-L-Glutamyl-L-cysteine + Glycine <=> ADP + Orthophosphate + Glutathione (R00497, EC 6.3.2.3). Catalysed by glutathione synthase: gshB (LLE51_002900).
NADPH + Glutathione disulfide => NADP+ + Glutathione. 2 Glutathione + NADP+ <=> Glutathione disulfide + NADPH + H+ (R00115, EC 1.8.1.7). Catalysed by glutathione reductase (NADPH): gor (LLE51_013475).
Glutathione => Cys-Gly + L-Glutamate. Glutathione + H2O <=> Cys-Gly + L-Glutamate (R00494, EC 3.4.19.13). Catalysed by gamma-glutamyltranspeptidase / glutathione hydrolase: ggt (LLE51_017665).
Cys-Gly => Glycine + L-Cysteine. Cys-Gly + H2O <=> L-Cysteine + Glycine (R00899, EC 3.4.11.2). Catalysed by aminopeptidase N: pepN (LLE51_008060).
Glutathione + L-Amino acid => (5-L-Glutamyl)-L-amino acid + Cys-Gly. Glutathione + L-Amino acid <=> Cys-Gly + (5-L-Glutamyl)-L-amino acid (R01262, EC 2.3.2.2). Catalysed by gamma-glutamyltranspeptidase / glutathione hydrolase: ggt.
R-S-Glutathione => R-S-Cysteinylglycine + L-Glutamate. R-S-Glutathione + H2O <=> R-S-Cysteinylglycine + L-Glutamate (R03916, EC 2.3.2.2). Catalysed by gamma-glutamyltranspeptidase / glutathione hydrolase: ggt.
R-S-Cysteinylglycine => S-Substituted L-cysteine + Glycine. R-S-Cysteinylglycine + H2O <=> S-Substituted L-cysteine + Glycine (R04951, EC 3.4.11.2). Catalysed by aminopeptidase N: pepN.
NADP+ => NADPH. 6-Phospho-D-gluconate + NADP+ <=> D-Ribulose 5-phosphate + CO2 + NADPH + H+ (R01528, EC 1.1.1.44). Catalysed by 6-phosphogluconate dehydrogenase: gnd (LLE51_008250), gndA (LLE51_016385).
NADP+ => NADPH. beta-D-Glucose 6-phosphate + NADP+ <=> D-Glucono-1,5-lactone 6-phosphate + NADPH + H+ (R02736, EC 1.1.1.363, 1.1.1.49). Catalysed by glucose-6-phosphate 1-dehydrogenase: zwf (LLE51_006165).
L-Ornithine => Putrescine. L-Ornithine <=> Putrescine + CO2 (R00670, EC 4.1.1.17). Catalysed by ornithine decarboxylase: LLE51_014700, odc2 (LLE51_016400).
